Response to Drought

Organism: Pistacia vera
Source: Plant Reactome R-PVE-9623744

Inferred computationally, by protein orthology, from the curated rice pathway; names of forms and residue numbers follow that pathway's proteins.

Parent pathway: Responses to stimuli: abiotic stimuli and stresses
Sub-pathways:
- HSFA7/ HSFA6B-regulatory network-induced by drought and ABA.
- Abscisic acid (ABA) mediated signaling

Genes (sub-pathways included) (12): EVM0022182, EVM0030421, LOC116109781, LOC116113672, LOC116113688, LOC116114770, LOC116116955, LOC116117022, LOC116123541, LOC116134081, LOC116142463, LOC116144927